One subsystem of Gut microbiome atlas model msp_0930, a genome-scale metabolic model of unclassified Lachnospiraceae (metagenomic species pangenome msp_0930): 16 reactions.
The model file names no subsystems; reactions are grouped by the subsystem or pathway that their identifiers have in BiGG, VMH, KEGG or MetaCyc, so a group may be only a fragment of its pathway.

1. (R)-Mevalonate:NAD+ oxidoreductase (CoA-acetylating), EC 1.1.1.88
   2 NAD + CoA + Mevalonic acid ⇌ 2 NADH + 2 H+ + HMG-CoA  (cytosol)

2. ATP:(R)-5-phosphomevalonate phosphotransferase, EC 2.7.4.2
   ATP + 5-phosphomevalonate ⇌ ADP + 5-diphosphomevalonate  (cytosol)

3. ATP:(R)-5-diphosphomevalonate carboxy-lyase (dehydrating), EC 4.1.1.33
   ATP + 5-diphosphomevalonate → ADP + Phosphate + CO2 + Isopentenyldiphosphate  (cytosol)

4. Isopentenyl-diphosphate delta3-delta2-isomerase, EC 5.3.3.2
   Isopentenyldiphosphate ⇌ DMAPP  (cytosol)

5. Dimethylallyl-diphosphate:isopentenyl-diphosphate, EC 2.5.1.1, 2.5.1.10, 2.5.1.29
   Isopentenyldiphosphate + DMAPP → PPi + Geranyldiphosphate  (cytosol)

6. Geranyl-diphosphate:isopentenyl-diphosphate geranyltrans-transferase, EC 2.5.1.1, 2.5.1.10, 2.5.1.29
   Isopentenyldiphosphate + Geranyldiphosphate → PPi + Farnesyldiphosphate  (cytosol)

7. trans,trans-Farnesyl-diphosphate:isopentenyl-diphosphate, EC 2.5.1.29
   Isopentenyldiphosphate + Farnesyldiphosphate → PPi + Geranylgeranyl diphosphate  (cytosol)

8. Hexaprenyl-pyrophosphate-synthase, EC 2.5.1.83
   3 Isopentenyldiphosphate + Farnesyldiphosphate → 3 PPi + all-trans-Hexaprenyl diphosphate  (cytosol)

9. di-trans,poly-cis-Decaprenyl-diphosphate:isopentenyl-diphosphate, EC 2.5.1.31
   7 Isopentenyldiphosphate + trans,trans,cis-Geranylgeranyl diphosphate → 7 PPi + Bactoprenyl diphosphate  (cytosol)

10. CTP: 2-C-Methyl-D-erythritol 4-phosphate cytidylyltransferase, EC 2.7.7.60
   CTP + 2-C-methyl-D-erythritol4-phosphate ⇌ PPi + 4--cytidine5-diphospho-2-C-methyl-D-erythritol  (cytosol)

11. ATP: 4-(Cytidine 5'-diphospho)-2-C-methyl-D-erythritol, EC 2.7.1.148
   ATP + 4--cytidine5-diphospho-2-C-methyl-D-erythritol ⇌ ADP + 2-phospho-4--cytidine5-diphospho-2-C-methyl-D-erythritol  (cytosol)

12. 2-Phospho-4-(cytidine 5'-diphospho)-2-C-methyl-D-erythritol, EC 4.6.1.12
   CMP + 2-C-methyl-D-erythritol2-4-cyclodiphosphate → 2-phospho-4--cytidine5-diphospho-2-C-methyl-D-erythritol  (cytosol)

13. 1-Deoxy-D-xylulose-5-phosphate isomeroreductase, EC 1.1.1.267
   NADP + 2-C-methyl-D-erythritol4-phosphate ⇌ NADPH + H+ + 1-deoxy-D-xylulose5-phosphate  (cytosol)

14. (E)-4-hydroxy-3-methylbut-2-en-1-yl-diphosphate:oxidized ferredoxinoxidoreductase (hydrating), EC 1.17.7.1
   2-C-methyl-D-erythritol2-4-cyclodiphosphate + 2 Reducedferredoxin ⇌ H2O + 1-Hydroxy-2-methyl-2-butenyl 4-diphosphate + 2 Oxidizedferredoxin  (cytosol)

15. isopentenyl-diphosphate:NAD(P)+ oxidoreductase, EC 1.17.1.2
   NADPH + H+ + 1-Hydroxy-2-methyl-2-butenyl 4-diphosphate → H2O + NADP + Isopentenyldiphosphate  (cytosol)

16. 1-hydroxy-2-methyl-2-(E)-butenyl 4-diphosphate reductase (dmpp), EC 1.17.1.2
   NADH + H+ + 1-Hydroxy-2-methyl-2-butenyl 4-diphosphate → H2O + NAD + DMAPP  (cytosol)

Subsystem: Terpenoid backbone biosynthesis